A KEGG organism pathway
Organism: Arvicola amphibius (Eurasian water vole) (Eukaryotes > Animals > Mammals > Rodents)
Projected from a reference pathway through KEGG orthologs, so not all of it need apply to this organism.

## Interactions and regulation (reference wiring, genes placed by orthology)
* The complex of Igf1r + Ins activates Irs1 group (Irs1, Irs2, Irs4, 119824895 [IRS3]).
* The complex of Igf1r + Ins indirectly activates Hras group (Hras, Kras, Nras, Mras, Rras, Rras2, 119804230 [KRAS]).
* Irs1 group activates Pik3cb group (Pik3cb, Pik3cd, Pik3ca, Pik3r1, Pik3r2, 119817743 [PIK3R1_2_3]).
* Pik3cb group activates Phosphatidylinositol-3,4,5-trisphosphate by phosphorylation.
* Phosphatidylinositol-3,4,5-trisphosphate activates Pdpk1.
* Pdpk1 activates Akt1/Akt2/Akt3 by phosphorylation.
* Akt1/Akt2/Akt3 inhibits the complex of Tsc2 + Tsc1 by phosphorylation.
* The complex of Tsc2 + Tsc1 inhibits Rheb.
* Rheb activates the complex of Rptor + Deptor + Mtor + Akt1s1 + Mlst8.
* The complex of Rptor + Deptor + Mtor + Akt1s1 + Mlst8 activates Igbp1 and Rps6kb1/Rps6kb2.
* The complex of Rptor + Deptor + Mtor + Akt1s1 + Mlst8 inhibits Ulk1/Ulk2 and Atg13 by phosphorylation.
* Rps6kb1/Rps6kb2 indirectly inhibits Irs1 group.
* Igbp1 activates Ppp2cb/Ppp2ca.
* Ppp2cb/Ppp2ca inhibits Ulk1/Ulk2 by dephosphorylation.
* Ulk1/Ulk2 activates Atg2a/Atg2b, Rb1cc1, Atg13, Becn1, Ambra1 and Smcr8 by phosphorylation.
* Ulk1/Ulk2 activates Atg14.
* Ulk1/Ulk2 binds Atg101.
* Atg13 activates Atg9b/Atg9a, Atg14 and Vmp1.
* Atg13 binds Rb1cc1 and Atg101.
* Rb1cc1 activates Atg16l1/Atg16l2.
* Vmp1 activates Becn1.
* Becn1 activates Nrbf2 and Pik3c3.
* Nrbf2 activates Pik3c3.
* Pik3c3 activates 1-Phosphatidyl-D-myo-inositol by phosphorylation.
* Atg14 activates Nrbf2.
* Atg14 binds Becn1.
* Atg2a/Atg2b binds Wipi1 group (Wipi1, Wipi2, Wdr45, Wdr45b).
* Wipi1 group activates Atg16l1/Atg16l2.
* Ambra1 activates Becn1 by phosphorylation.
* Ambra1 activates Traf6.
* Traf6 activates Ulk1/Ulk2 by ubiquitination.
* Hras group indirectly activates Pdpk1.
* Hras group activates Raf1/119805902 [RAF1].
* Raf1/119805902 [RAF1] activates Map2k1/Map2k2 by phosphorylation.
* Map2k1/Map2k2 activates Mapk3/Mapk1 by phosphorylation.
* Mapk3/Mapk1 activates the complex of Tsc2 + Tsc1 by phosphorylation.
* Pten inhibits Phosphatidylinositol-3,4,5-trisphosphate by dephosphorylation.
* Deptor inhibits Mtor.
* The complex of Tbk1 + Tank/119821180 [TANK] activates Smcr8 by phosphorylation.
* The complex of C9orf72 + Wdr41 + Smcr8 activates Rab8a/Rab39b.
* Rab8a/Rab39b binds GDP.
* Rab8a/Rab39b binds GTP.
* Rab8a/Rab39b activates Sqstm1.
* Rab1a activates C9orf72.
* C9orf72 binds Ulk1/Ulk2, Atg13 and Rb1cc1.
* Hif1a indirectly activates Ddit4 and Bnip3.
* Bnip3 inhibits Rheb and the complex of Bcl2 + Bcl2l1.
* The complex of Bcl2 + Bcl2l1 inhibits Becn1.
* Ddit4 activates the complex of Tsc2 + Tsc1.
* Prkcd activates Mapk9/Mapk10/Mapk8.
* Mapk9/Mapk10/Mapk8 inhibits the complex of Bcl2 + Bcl2l1 by phosphorylation.
* The complex of Rragb/Rraga + Rragc/Rragd/119826814 [RRAGC_D] activates the complex of Rptor + Deptor + Mtor + Akt1s1 + Mlst8.
* Mlst8 binds Mtor.
* Stk11 activates Prkaa1/Prkaa2 by phosphorylation.
* Prkaa1/Prkaa2 activates the complex of Tsc2 + Tsc1 by phosphorylation.
* Prkaa1/Prkaa2 inhibits Rptor by phosphorylation.
* Rptor binds Mtor.
* Camkk2 activates Prkaa1/Prkaa2 by phosphorylation.
* Map3k7 activates Prkaa1/Prkaa2 by phosphorylation.
* Prkacb/Prkaca inhibits Prkaa1/Prkaa2, Ulk1/Ulk2, Atg13 and Gabarapl2 group (Gabarapl2, Gabarapl1, Gabarap, Map1lc3b, Map1lc3a, 119810749 [GABARAP], 119827677 [GABARAP], 119808221 [MAP1LC]) by phosphorylation.
* Prkacb/Prkaca activates Akt1s1 by phosphorylation.
* Akt1s1 inhibits Mtor and Rptor.
* Itpr1 inhibits Becn1.
* Tp53inp2 activates Vmp1 and Gabarapl2 group.
* Stx17 activates Atg14.
* Supt20h activates Atg9b/Atg9a.
* Sh3glb1 activates Uvrag and Atg9b/Atg9a.
* Uvrag indirectly inhibits Atg14.
* Uvrag activates Rubcn and Becn1.
* Rubcn indirectly inhibits Pik3c3.
* Ern1 indirectly activates Mapk9/Mapk10/Mapk8.
* Eif2ak3 phosphorylates Eif2s1.
* Eif2ak4 phosphorylates Eif2s1.
* Dapk3/Dapk2/Dapk1 activates Becn1 by phosphorylation.
* Bad inhibits the complex of Bcl2 + Bcl2l1.
* Hmgb1 group (Hmgb1, 119802705 [HMGB1], 119805180 [HMGB1], 119807659 [HMGB1], 119807852 [HMGB1], 119823516 [HMGB1]) activates Becn1.
* Pik3r4 activates Pik3c3.
* Mtmr4/Mtmr3 inhibits 1-Phosphatidyl-1D-myo-inositol 3-phosphate by dephosphorylation.
* 1-Phosphatidyl-1D-myo-inositol 3-phosphate activates Wipi1 group and Zfyve1.
* Mtmr14 inhibits 1-Phosphatidyl-1D-myo-inositol 3-phosphate by dephosphorylation.
* Atg7 activates Atg12 and Gabarapl2 group.
* Atg12 binds Atg5.
* Atg10 activates Atg12.
* Atg16l1/Atg16l2 binds the complex of Atg5 + Atg12.
* Rab33b activates Atg16l1/Atg16l2.
* The complex of Atg12 + Atg5 + Atg16l1/Atg16l2 activates Atg3.
* The complex of Atg12 + Atg5 + Atg16l1/Atg16l2 indirectly activates Gabarapl2 group.
* Atg3 activates Gabarapl2 group.
* Prkcq indirectly activates Gabarapl2 group.
* Atg4a group (Atg4a, Atg4d, Atg4c, Atg4b) activates Gabarapl2 group.
* Cflar inhibits Atg3.
* Phosphatidylethanolamine binds Gabarapl2 group.
* Gabarapl2 group binds Sqstm1 group (Sqstm1, Nbr1, Optn, Tax1bp1, Wdfy3).
* Sqstm1 group binds Uba52 group (Uba52, Rps27a, Ubb, Ubc, 119801833 [RP-L40e], 119807910 [RP-L40e], 119820410 [RP-L40e], 119826235 [RP-L40e], 119827772 [RP-L40e], 119807985 [RP-S27Ae], 119820601 [RP-S27Ae], 119822323 [RP-S27Ae]).
* Stx17 binds Snap29.
* Snap29 binds Vamp8/119801655 [VAMP8].
* Ykt6 binds Snap29.
* Snap29 binds Stx7.
* Gabarapl2 group binds Epg5, Plekhm1, Vps11 group (Vps11, Vps16, Vps18, Vps33a, Vps39, Vps41), Birc6 and Gorasp1/Gorasp2.
* Epg5 binds Rab7a/Rab7b/119810555 [RAB7A].
* Gorasp1/Gorasp2 binds Lamp2/Lamp1.
* Vps11 group binds Rab7a/Rab7b/119810555 [RAB7A].
* Plekhm1 binds Rab7a/Rab7b/119810555 [RAB7A].

## Genes
* Pik3c3 (119815605): phosphatidylinositol 3-kinase catalytic subunit type 3 [K00914; EC 2.7.1.137]
* Pik3cb (119810503): phosphatidylinositol 4,5-bisphosphate 3-kinase catalytic subunit beta isoform isoform X1 [K00922; EC 2.7.1.153]
* Pik3cd (119816315): phosphatidylinositol 4,5-bisphosphate 3-kinase catalytic subunit delta isoform isoform X1 [K00922; EC 2.7.1.153]
* Pik3ca (119826317): LOW QUALITY PROTEIN: phosphatidylinositol 4,5-bisphosphate 3-kinase catalytic subunit alpha isoform [K00922; EC 2.7.1.153]
* Pten (119806133): LOW QUALITY PROTEIN: phosphatidylinositol 3,4,5-trisphosphate 3-phosphatase and dual-specificity protein phosphatase PTEN [K01110; EC 3.1.3.16, 3.1.3.48, 3.1.3.67]
* Ctsb (119799760): cathepsin B isoform X1 [K01363; EC 3.4.22.1]
* Ctsv (119817631): cathepsin L2 [K01365; EC 3.4.22.15]
* Ctsd (119802120): cathepsin D [K01379; EC 3.4.23.5]
* Bad (119820525): bcl2-associated agonist of cell death isoform X1 [K02158]
* Bcl2 (119827718): apoptosis regulator Bcl-2 [K02161]
* Pik3r1 (119808979): phosphatidylinositol 3-kinase regulatory subunit alpha isoform X1 [K02649]
* Pik3r2 (119812102): phosphatidylinositol 3-kinase regulatory subunit beta [K02649]
* 119817743: phosphoinositide-3-kinase regulatory subunit alpha/beta/delta [K02649]
* Hras (119800249): GTPase HRas isoform X1 [K02833]
* 119801833: ubiquitin-60S ribosomal protein L40-like isoform X1 [K02927]
* 119807910: ubiquitin-60S ribosomal protein L40-like [K02927]
* Uba52 (119813257): ubiquitin-60S ribosomal protein L40 [K02927]
* 119820410: ubiquitin-like isoform X1 [K02927]
* 119826235: ubiquitin-60S ribosomal protein L40-like [K02927]
* 119827772: ubiquitin-60S ribosomal protein L40-like [K02927]
* 119807985: ubiquitin-40S ribosomal protein S27a-like [K02977]
* 119820601: ubiquitin-40S ribosomal protein S27a-like [K02977]
* 119822323: ubiquitin-40S ribosomal protein S27a-like [K02977]
* Rps27a (119822363): ubiquitin-40S ribosomal protein S27a [K02977]
* Traf6 (119814858): TNF receptor-associated factor 6 [K03175; EC 2.3.2.27]
* Eif2s1 (119818610): eukaryotic translation initiation factor 2 subunit 1 [K03237]
* Prkacb (119800975): LOW QUALITY PROTEIN: cAMP-dependent protein kinase catalytic subunit beta [K04345; EC 2.7.11.11]
* Prkaca (119802004): cAMP-dependent protein kinase catalytic subunit alpha [K04345; EC 2.7.11.11]
* 119805902: RAF proto-oncogene serine/threonine-protein kinase [K04366; EC 2.7.11.1]
* Raf1 (119808272): RAF proto-oncogene serine/threonine-protein kinase isoform X1 [K04366; EC 2.7.11.1]
* Map2k1 (119809903): dual specificity mitogen-activated protein kinase kinase 1 [K04368; EC 2.7.12.2]
* Map2k2 (119827491): dual specificity mitogen-activated protein kinase kinase 2 [K04369; EC 2.7.12.2]
* Mapk3 (119813356): mitogen-activated protein kinase 3 [K04371; EC 2.7.11.24]
* Mapk1 (119824680): mitogen-activated protein kinase 1 [K04371; EC 2.7.11.24]
* Ppp2cb (119811275): serine/threonine-protein phosphatase 2A catalytic subunit beta isoform [K04382; EC 3.1.3.16]
* Ppp2ca (119812170): serine/threonine-protein phosphatase 2A catalytic subunit alpha isoform [K04382; EC 3.1.3.16]
* Map3k7 (119826355): mitogen-activated protein kinase kinase kinase 7 isoform X1 [K04427; EC 2.7.11.25]
* Mapk9 (119811270): LOW QUALITY PROTEIN: mitogen-activated protein kinase 9 [K04440; EC 2.7.11.24]
* Mapk10 (119813574): mitogen-activated protein kinase 10 [K04440; EC 2.7.11.24]
* Mapk8 (119827427): mitogen-activated protein kinase 8 isoform X1 [K04440; EC 2.7.11.24]
* Akt1 (119818643): RAC-alpha serine/threonine-protein kinase isoform X1 [K04456; EC 2.7.11.1]
* Akt2 (119820487): RAC-beta serine/threonine-protein kinase [K04456; EC 2.7.11.1]
* Akt3 (119827246): RAC-gamma serine/threonine-protein kinase isoform X1 [K04456; EC 2.7.11.1]
* Ins (119805421): insulin [K04526]
* Bcl2l1 (119815691): bcl-2-like protein 1 [K04570]
* Rps6kb1 (119813254): ribosomal protein S6 kinase beta-1 isoform X1 [K04688; EC 2.7.11.1]
* Rps6kb2 (119814876): ribosomal protein S6 kinase beta-2 isoform X1 [K04688; EC 2.7.11.1]
* Cflar (119803853): LOW QUALITY PROTEIN: CASP8 and FADD-like apoptosis regulator [K04724]
* Itpr1 (119806390): inositol 1,4,5-trisphosphate receptor type 1 isoform X1 [K04958]
* Igf1r (119802616): insulin-like growth factor 1 receptor [K05087; EC 2.7.10.1]
* Tbk1 (119803361): serine/threonine-protein kinase TBK1 [K05410; EC 2.7.11.10]
* Prkcd (119827346): protein kinase C delta type [K06068; EC 2.7.11.13]
* Pdpk1 (119813044): 3-phosphoinositide-dependent protein kinase 1 [K06276; EC 2.7.11.1]
* Lamp2 (119804585): lysosome-associated membrane glycoprotein 2 isoform X1 [K06528]
* Lamp1 (119811301): lysosome-associated membrane glycoprotein 1 isoform X1 [K06528]
* Irs2 (119813278): insulin receptor substrate 2 [K07187]
* Prkaa1 (119810200): 5'-AMP-activated protein kinase catalytic subunit alpha-1 isoform X1 [K07198; EC 2.7.11.31]
* Prkaa2 (119816370): 5'-AMP-activated protein kinase catalytic subunit alpha-2 isoform X1 [K07198; EC 2.7.11.31]
* Mtor (119816408): serine/threonine-protein kinase mTOR [K07203; EC 2.7.11.1]
* Rptor (119813137): LOW QUALITY PROTEIN: regulatory-associated protein of mTOR [K07204]
* Tsc1 (119818627): hamartin isoform X1 [K07206]
* Tsc2 (119811857): tuberin isoform X1 [K07207]
* Rheb (119807890): GTP-binding protein Rheb [K07208]
* Stk11 (119813272): serine/threonine-protein kinase STK11 isoform X1 [K07298; EC 2.7.11.1]
* Camkk2 (119824700): calcium/calmodulin-dependent protein kinase kinase 2 isoform X1 [K07359; EC 2.7.11.17]
* 119804230: GTPase KRas [K07827]
* Kras (119806318): GTPase KRas isoform X1 [K07827]
* Nras (119801497): GTPase NRas [K07828]
* Rras (119802651): ras-related protein R-Ras [K07829]
* Rras2 (119800706): ras-related protein R-Ras2 [K07830]
* Mras (119810543): ras-related protein M-Ras [K07831]
* Rab1a (119810099): ras-related protein Rab-1A [K07874]
* Rab7a (119807472): ras-related protein Rab-7a [K07897; EC 3.6.5.2]
* 119810555: Ras-related protein Rab-7A [K07897; EC 3.6.5.2]
* Rab7b (119828095): Ras-related protein Rab-7B [K07898]
* Rab8a (119813322): ras-related protein Rab-8A [K07901]
* Rab33b (119826732): Ras-related protein Rab-33B [K07920]
* Rab39b (119805138): ras-related protein Rab-39B [K07925]
* Mlst8 (119812888): target of rapamycin complex subunit LST8 [K08266]
* Hif1a (119818988): hypoxia-inducible factor 1-alpha isoform X1 [K08268]
* Ulk2 (119811830): serine/threonine-protein kinase ULK2 isoform X1 [K08269; EC 2.7.11.1]
* Ddit4 (119823279): DNA damage-inducible transcript 4 protein [K08270]
* Atg13 (119814258): autophagy-related protein 13 isoform X1 [K08331]
* Pik3r4 (119808826): phosphoinositide 3-kinase regulatory subunit 4 [K08333; EC 2.7.11.1]
* Becn1 (119812489): beclin-1 [K08334]
* Atg12 (119814912): ubiquitin-like protein ATG12 isoform X1 [K08336]
* Atg7 (119806725): ubiquitin-like modifier-activating enzyme ATG7 isoform X1 [K08337]
* Atg5 (119821318): autophagy-related protein 5 [K08339]
* Gabarapl2 (119801946): gamma-aminobutyric acid receptor-associated protein-like 2 [K08341]
* Gabarapl1 (119807901): gamma-aminobutyric acid receptor-associated protein-like 1 [K08341]
* 119810749: gamma-aminobutyric acid receptor-associated protein-like 2 [K08341]
* Gabarap (119811658): gamma-aminobutyric acid receptor-associated protein [K08341]
* 119827677: gamma-aminobutyric acid receptor-associated protein-like 1 [K08341]
* Atg4a (119804868): cysteine protease ATG4A isoform X1 [K08342; EC 3.4.22.-]
* Atg4d (119808910): cysteine protease ATG4D [K08342; EC 3.4.22.-]
* Atg4c (119816718): cysteine protease ATG4C [K08342; EC 3.4.22.-]
* Atg4b (119820809): cysteine protease ATG4B isoform X1 [K08342; EC 3.4.22.-]
* Atg3 (119824492): ubiquitin-like-conjugating enzyme ATG3 [K08343]
* Stx7 (119821447): syntaxin 7 [K08488]
* Stx17 (119826135): syntaxin 17 [K08491]
* Snap29 (119825438): synaptosomal-associated protein 29 [K08509]
* 119801655: vesicle-associated membrane protein 8 [K08512]
* Vamp8 (119807048): vesicle-associated membrane protein 8 [K08512]
* Ykt6 (119822986): synaptobrevin homolog YKT6 [K08516]
* Ubb (119812055): polyubiquitin-B [K08770]
* Ubc (119825557): polyubiquitin-C [K08770]
* Dapk3 (119804027): death-associated protein kinase 3 isoform X1 [K08803; EC 2.7.11.1]
* Dapk2 (119809496): death-associated protein kinase 2 isoform X1 [K08803; EC 2.7.11.1]
* Dapk1 (119816614): death-associated protein kinase 1 [K08803; EC 2.7.11.1]
* Ern1 (119812025): serine/threonine-protein kinase/endoribonuclease IRE1 [K08852; EC 2.7.11.1, 3.1.26.-]
* Eif2ak3 (119808167): eukaryotic translation initiation factor 2-alpha kinase 3 [K08860; EC 2.7.11.1]
* Map1lc3b (119802123): microtubule-associated proteins 1A/1B light chain 3B [K10435]
* 119808221: microtubule-associated protein 1 light chain [K10435]
* Map1lc3a (119815781): microtubule-associated proteins 1A/1B light chain 3A [K10435]
* Birc6 (119808336): LOW QUALITY PROTEIN: baculoviral IAP repeat-containing protein 6 [K10586; EC 2.3.2.23]
* 119802705: high mobility group protein B1-like [K10802]
* 119805180: high mobility group protein B1-like [K10802]
* 119807659: high mobility group protein B1-like [K10802]
* 119807852: high mobility group protein B1-like [K10802]
* 119823516: high mobility group protein B1-like [K10802]
* Hmgb1 (119824769): high mobility group protein B1 isoform X1 [K10802]
* Sh3glb1 (119800748): endophilin-B1 isoform X1 [K11248]
* Tank (119819470): TRAF family member-associated NF-kappa-B activator isoform X1 [K12650]
* 119821180: TRAF family member-associated NF-kappa-B activator [K12650]
* Sqstm1 (119812500): sequestosome-1 isoform X1 [K14381]
* Bnip3 (119820544): BCL2/adenovirus E1B 19 kDa protein-interacting protein 3 [K15464]
* Irs1 (119820738): insulin receptor substrate 1 [K16172]
* Akt1s1 (119802583): proline-rich AKT1 substrate 1 isoform X1 [K16184]
* Rragb (119805311): Ras-related GTP-binding protein A/B [K16185]
* Rraga (119816705): Ras-related GTP-binding protein A/B [K16185]
* Rragc (119816846): Ras-related GTP-binding protein C/D [K16186]
* Rragd (119826432): Ras-related GTP-binding protein C/D [K16186]
* 119826814: Ras-related GTP-binding protein C/D [K16186]
* Eif2ak4 (119814070): eIF-2-alpha kinase GCN2 isoform X1 [K16196; EC 2.7.11.1]
* 119824895: insulin receptor substrate 1-like [K17445]
* Irs4 (119805566): LOW QUALITY PROTEIN: insulin receptor substrate 4 [K17446]
* Rb1cc1 (119826166): RB1-inducible coiled-coil protein 1 isoform X1 [K17589]
* Zfyve1 (119818541): zinc finger FYVE domain-containing protein 1 [K17603]
* Igbp1 (119805060): immunoglobulin-binding protein 1 [K17606]
* Atg10 (119810790): ubiquitin-like-conjugating enzyme ATG10 isoform X1 [K17888]
* Atg14 (119800037): beclin 1-associated autophagy-related key regulator [K17889]
* Atg16l1 (119820455): autophagy-related protein 16-1 [K17890]
* Atg2a (119802023): LOW QUALITY PROTEIN: autophagy-related protein 2 homolog A [K17906]
* Atg2b (119818581): autophagy-related protein 2 homolog B [K17906]
* Atg9b (119807053): autophagy-related protein 9 [K17907]
* Atg9a (119821255): autophagy-related protein 9 [K17907]
* Wipi1 (119812957): WD repeat domain phosphoinositide-interacting protein 1 [K17908]
* Wipi2 (119824978): WD repeat domain phosphoinositide-interacting protein 2 [K17908]
* Ambra1 (119814136): activating molecule in BECN1-regulated autophagy protein 1 isoform X1 [K17985]
* Nbr1 (119811211): next to BRCA1 gene 1 protein [K17987]
* Prkcq (119816733): protein kinase C theta type [K18052; EC 2.7.11.13]
* Mtmr4 (119812256): myotubularin-related protein 4 isoform X1 [K18082; EC 3.1.3.48, 3.1.3.64, 3.1.3.95]
* Mtmr3 (119818239): myotubularin-related protein 3 isoform X1 [K18082; EC 3.1.3.48, 3.1.3.64, 3.1.3.95]
* Mtmr14 (119806602): myotubularin-related protein 14 isoform X1 [K18086; EC 3.1.3.64, 3.1.3.95]
* Rubcn (119824456): run domain Beclin-1 interacting and cysteine-rich containing protein [K19330]
* Atg101 (119823995): autophagy-related protein 101 [K19730]
* Optn (119816810): LOW QUALITY PROTEIN: optineurin [K19946]
* Vps11 (119810468): vacuolar protein sorting-associated protein 11 [K20179]
* Vps16 (119814853): vacuolar protein sorting-associated protein 16 [K20180]
* Vps18 (119814434): vacuolar protein sorting-associated protein 18 [K20181]
* Vps33a (119825595): vacuolar protein sorting-associated protein 33A [K20182]
* Vps39 (119814773): Vam6/Vps39-like protein vacuolar protein sorting-associated protein 39 [K20183]
* Vps41 (119816679): vacuolar protein sorting-associated protein 41 [K20184]
* Deptor (119822987): DEP domain-containing mTOR-interacting protein [K20402]
* Atg16l2 (119826146): autophagy-related protein 16-2 [K20868]
* Supt20h (119826618): transcription factor SPT20 homolog isoform X1 [K21245]
* Nrbf2 (119823226): nuclear receptor-binding factor 2 isoform X1 [K21246]
* Tp53inp2 (119814510): tumor protein p53-inducible nuclear protein 2 [K21247]
* Vmp1 (119811249): vacuole membrane protein 1 [K21248]
* Uvrag (119802888): UV radiation resistance-associated gene protein [K21249]
* Tax1bp1 (119806642): Tax1-binding protein 1 [K21347]
* Ulk1 (119824755): serine/threonine-protein kinase ULK1 [K21357; EC 2.7.11.1]
* Wdfy3 (119824575): WD repeat and FYVE domain-containing protein 3 [K22262]
* Wdr45 (119805434): WD repeat-containing protein 45 [K22991]
* Wdr45b (119813093): WD repeat-containing protein 45 [K22991]
* Plekhm1 (119812913): pleckstrin homology domain-containing family M member 1 [K23282]
* C9orf72 (119826656): guanine nucleotide exchange C9orf72 homolog [K23609]
* Wdr41 (119810257): WD repeat-containing protein 41 [K23610]
* Smcr8 (119813354): guanine nucleotide exchange protein SMCR8 [K23611]
* Epg5 (119814215): ectopic P granules protein 5 [K23883]
* Gorasp1 (119809994): Golgi reassembly-stacking protein [K26797]
* Gorasp2 (119818921): Golgi reassembly-stacking protein [K26797]

The pathway described above: Autophagy - animal - Arvicola amphibius (Eurasian water vole)
KEGG pathway aamp04140
Class: Cellular Processes > Transport and catabolism

Autophagy (or macroautophagy) is a cellular catabolic pathway involving in protein degradation, organelle turnover, and non-selective breakdown of cytoplasmic components, which is evolutionarily conserved among eukaryotes and exquisitely regulated. This progress initiates with production of the autophagosome, a double-membrane intracellular structure of reticular origin that engulfs cytoplasmic contents and ultimately fuses with lysosomes for cargo degradation. Autophagy is regulated in response to extra- or intracellular stress and signals such as starvation, growth factor deprivation and ER stress. Constitutive level of autophagy plays an important role in cellular homeostasis and maintains quality control of essential cellular components.
